# Carbon fixation pathways in prokaryotes - Mangrovimonas cancribranchiae
KEGG pathway mcaa00720
Organism: Mangrovimonas cancribranchiae (Prokaryotes > Bacteria > Bacteroidota > Mangrovimonas)
Projected from a reference pathway through KEGG orthologs, so not all of it need apply to this organism.
Only part of this genome's gene assignments is listed here.
Class: Metabolism > Energy metabolism

Reactions:
* Acetyl-CoA => Malonyl-CoA. ATP + Acetyl-CoA + HCO3- <=> ADP + Orthophosphate + Malonyl-CoA (R00742, EC 6.4.1.2). Catalysed by acetyl-CoA carboxylase, biotin carboxylase subunit: accC (R3L15_04915), accC (R3L15_13650); acetyl-CoA carboxylase carboxyl transferase subunit beta: accD (R3L15_01655); acetyl-CoA carboxylase biotin carboxyl carrier protein: accB (R3L15_13645).
* (S)-Methylmalonyl-CoA => (R)-Methylmalonyl-CoA. (R)-Methylmalonyl-CoA <=> (S)-Methylmalonyl-CoA (R02765, EC 5.1.99.1). Catalysed by methylmalonyl-CoA/ethylmalonyl-CoA epimerase: mce (R3L15_13605).
* (R)-Methylmalonyl-CoA <=> Succinyl-CoA (R00833, EC 5.4.99.2). Catalysed by methylmalonyl-CoA mutase: R3L15_08235.
* Fumarate <=> (S)-Malate. (S)-Malate <=> Fumarate + H2O (R01082, EC 4.2.1.2). Catalysed by fumarate hydratase, class II: fumC (R3L15_06460).
* Oxaloacetate => (S)-Malate. (S)-Malate + NAD+ <=> Oxaloacetate + NADH + H+ (R00342, EC 1.1.1.37). Catalysed by malate dehydrogenase: mdh (R3L15_03270).
* Succinate => Succinyl-CoA. ATP + Succinate + CoA <=> ADP + Orthophosphate + Succinyl-CoA (R00405, EC 6.2.1.5). Catalysed by succinyl-CoA synthetase alpha subunit: sucD (R3L15_05940); succinyl-CoA synthetase beta subunit: sucC (R3L15_02645).
* 2-Oxoglutarate => Isocitrate. Isocitrate + NADP+ <=> 2-Oxoglutarate + CO2 + NADPH + H+ (R00267, EC 1.1.1.42). Catalysed by isocitrate dehydrogenase: R3L15_07545.
* 5,10-Methylenetetrahydrofolate => 5-Methyltetrahydrofolate. 5-Methyltetrahydrofolate + NAD+ <=> 5,10-Methylenetetrahydrofolate + NADH + H+ (R07168, EC 1.5.1.54). Catalysed by methylenetetrahydrofolate reductase (NADH): metF (R3L15_10750).
* Acetate => Acetyl-CoA. ATP + Acetate + CoA <=> AMP + Diphosphate + Acetyl-CoA (R00235, EC 6.2.1.1). Catalysed by acetyl-CoA synthetase: acs (R3L15_04850).
